One subsystem of EMBL GEMs Dethiosulfatarculus sandiegensis SPR, a genome-scale metabolic model of Dethiosulfatarculus sandiegensis SPR: 12 reactions and 11 genes.
The model file names no subsystems; reactions are grouped by the subsystem or pathway that their identifiers have in BiGG, VMH, KEGG or MetaCyc, so a group may be only a fragment of its pathway.

1. Acyl Carrier Protein Synthase, EC 3.6.1.-
   Coenzyme A + H2O → 2 H+ + Pantetheine 4'-phosphate + Adenosine 3',5'-bisphosphate  (cytosol)
   Genes: WP_052514732.1

2. Futalosine synthase
   Chorismate + H+ + IMP + Phosphoenolpyruvate → CO2 + 2 Phosphate + Pyruvate + Futalosine  (cytosol)

3. Futalosine hydrolase, EC 3.2.2.26
   H2O + Futalosine → Hypoxanthine + De-hypoxanthine futalosine  (cytosol)
   Genes: WP_052515504.1

4. Dehypoxanthinylfutalosine cyclase
   2 S-Adenosyl-L-methionine + 2 Flavodoxin reduced + De-hypoxanthine futalosine → 2 5'-Deoxyadenosine + 2 Flavodoxin semi oxidized + 2 L-Methionine + Cyclic de-hypoxanthine futalosine  (cytosol)
   Genes: WP_044347583.1 or WP_044347585.1

5. 1,4-dihydroxy-6-naphthoate synthase
   Cyclic de-hypoxanthine futalosine → 1,4-Dihydroxy-2-naphthoate + D-Glyceraldehyde  (cytosol)
   Genes: WP_044351966.1

6. Hydroxymethylpyrimidine kinase (CTP)
   4-Amino-5-hydroxymethyl-2-methylpyrimidine + CTP → 4-Amino-2-methyl-5-phosphomethylpyrimidine + CDP + H+  (cytosol)
   Genes: WP_044352742.1

7. Hydroxymethylpyrimidine kinase (UTP)
   4-Amino-5-hydroxymethyl-2-methylpyrimidine + UTP → 4-Amino-2-methyl-5-phosphomethylpyrimidine + H+ + UDP  (cytosol)
   Genes: WP_044352742.1

8. Hydroxymethylpyrimidine kinase (GTP)
   4-Amino-5-hydroxymethyl-2-methylpyrimidine + GTP → 4-Amino-2-methyl-5-phosphomethylpyrimidine + GDP + H+  (cytosol)
   Genes: WP_044352742.1

9. 5,10-methylenetetrahydrofolate reductase (FADH2), EC 1.7.99.5
   Flavin adenine dinucleotide reduced + H+ + 5,10-Methylenetetrahydrofolate → 5-Methyltetrahydrofolate + Flavin adenine dinucleotide oxidized  (cytosol)
   Genes: WP_044347138.1 or WP_044348735.1

10. Phosphopantothenate-cysteine ligase, EC 6.3.2.5
   D-4'-Phosphopantothenate + CTP + L-Cysteine → N-((R)-4-Phosphopantothenoyl)-L-cysteine + CDP + H+ + Phosphate  (cytosol)
   Genes: WP_044350976.1

11. Oxygen Independent coproporphyrinogen-III oxidase
   2 S-Adenosyl-L-methionine + Coproporphyrinogen III + 2 Nicotinamide adenine dinucleotide phosphate - reduced + 2 Ferredoxin (oxidized form 4:2) → 2 CO2 + 2 5'-Deoxyadenosine + 2 H+ + 2 L-Methionine + 2 Nicotinamide adenine dinucleotide phosphate + Protoporphyrinogen IX + 2 Ferredoxin (reduced form 4:2)  (cytosol)
   Genes: WP_082464068.1

12. 2C-methyl-D-erythritol 2,4 cyclodiphosphate dehydratase
   2-C-methyl-D-erythritol 2,4-cyclodiphosphate + H+ + Ferredoxin (reduced form 4:2) → 1-hydroxy-2-methyl-2-(E)-butenyl 4-diphosphate + H2O + Ferredoxin (oxidized form 4:2)  (cytosol)
   Genes: WP_044349042.1

Subsystem: Vitamins and Cofactor Biosynthesis